Carbohydrate-active enzymes of one genome, by CAZy family (locus or protein name [GenBank protein]).
Glycoside Hydrolases (GH) in 17 proteins; GlycosylTransferases (GT) in 41 proteins; Carbohydrate Esterases (CE) in 3 proteins; Carbohydrate-Binding Modules (CBM) in 2 proteins

GH3 (1): ACMAZG_10925 (NagZ) [XXK40527.1]
GH4 (1): ACMAZG_15005 [XXK41273.1]
GH13 (2): ACMAZG_17920 (fragment) [XXK41819.1]; ACMAZG_17915 (fragment) [XXK41818.1]
GH16 (1): ACMAZG_07410 [XXK43335.1]
GH20 (1): ACMAZG_08815 [XXK43582.1]
GH23 (2): ACMAZG_16420 [XXK41533.1]; ACMAZG_18700 [XXK41961.1]
GH25 (1): ACMAZG_04810 [XXK42849.1]
GH42 (1): ACMAZG_15875 [XXK41430.1]
GH102 (1): ACMAZG_00495 [XXK43824.1]
GH103 (3): ACMAZG_01040 [XXK42159.1]; ACMAZG_02305 [XXK42392.1]; ACMAZG_02470 [XXK42423.1]
GH188 (1): ACMAZG_15980 [XXK41450.1]
GHnc (2): ACMAZG_17310 [XXK41701.1]; ACMAZG_07920 (MltG) [XXK43426.1]
GT1 (4): ACMAZG_04450 (fragment) [XXK42780.1]; ACMAZG_18000 [XXK41833.1]; ACMAZG_04445 (fragment) [XXK42779.1]; ACMAZG_18020 [XXK41837.1]
GT2 (9): ACMAZG_04455 [XXK42781.1]; ACMAZG_01745 [XXK42287.1]; ACMAZG_04435 [XXK42777.1]; ACMAZG_01670 [XXK42272.1]; ACMAZG_09490 [XXK40264.1]; ACMAZG_00200 [XXK42005.1]; ACMAZG_01730 [XXK42284.1]; ACMAZG_17490 [XXK41735.1]; ACMAZG_07445 [XXK43342.1]
GT2+GT2 (1): ACMAZG_07440 [XXK43341.1]
GT4 (9): ACMAZG_00185 (fragment) [XXK42002.1]; ACMAZG_18010 [XXK41835.1]; ACMAZG_17390 [XXK41715.1]; ACMAZG_01675 [XXK42273.1]; ACMAZG_09495 [XXK40265.1]; ACMAZG_04440 [XXK42778.1]; ACMAZG_02720 [XXK42470.1]; ACMAZG_18015 [XXK41836.1]; ACMAZG_18100 (fragment) [XXK41853.1]
GT14 (2): ACMAZG_00175 [XXK42000.1]; ACMAZG_18645 [XXK41950.1]
GT17 (1): ACMAZG_09475 [XXK40261.1]
GT19 (1): ACMAZG_10700 (LpxB) [XXK40485.1]
GT26 (1): ACMAZG_01690 [XXK42276.1]
GT28 (1): ACMAZG_13330 [XXK40965.1]
GT30 (2): ACMAZG_09510 [XXK40268.1]; ACMAZG_17445 [XXK41726.1]
GT32 (1): ACMAZG_16055 [XXK41464.1]
GT51 (4): ACMAZG_01160 (MtgA) [XXK42182.1]; ACMAZG_11325 [XXK40600.1]; ACMAZG_01580 (PbpC) [XXK42255.1]; ACMAZG_17200 [XXK41680.1]
GT107+GT107 (1): ACMAZG_06345 [XXK43141.1]
GT119 (2): ACMAZG_13335 [XXK40966.1]; ACMAZG_05805 (RodA) [XXK43040.1]
GTnc (2): ACMAZG_01765 [XXK42291.1]; ACMAZG_08655 (fragment) [XXK43551.1]
CE4 (1): ACMAZG_11405 (PuuE) [XXK40615.1]
CE9 (1): ACMAZG_08870 (NagA) [XXK43593.1]
CE11 (1): ACMAZG_13285 (LpxC) [XXK40957.1]
CBM50 (1): ACMAZG_07715 [XXK43393.1]
CBM50+CBM50 (1): ACMAZG_12895 [XXK40888.1]

The entry described above is Pseudopelagicola sp. nBUS_19.